One subsystem of Gut microbiome atlas model msp_0252, a genome-scale metabolic model of unclassified Ruminiclostridium (metagenomic species pangenome msp_0252): 18 reactions.
The model file names no subsystems; reactions are grouped by the subsystem or pathway that their identifiers have in BiGG, VMH, KEGG or MetaCyc, so a group may be only a fragment of its pathway.

1. ATP:L-aspartate 4-phosphotransferase, EC 2.7.2.4
   ATP + L-Aspartate + H+ <=> ADP + 4-Phospho-L-aspartate  (cytosol)

2. L-Aspartate-4-semialdehyde:NADP+ oxidoreductase (phosphorylating), EC 1.2.1.11
   NADP + Phosphate + L-Aspartate4-semialdehyde <=> NADPH + 4-Phospho-L-aspartate  (cytosol)

3. L-O-Phosphoserine phosphohydrolase, EC 3.1.3.3
   H2O + phosphoserine => Phosphate + L-Serine + H+  (cytosol)

4. L-serine ammonia-lyase, EC 4.2.1.13, 4.3.1.15, 4.3.1.17, 4.3.1.19
   L-Serine => NH3 + Pyruvate  (cytosol)

5. 5,10-Methylenetetrahydrofolate:glycine hydroxymethyltransferase, EC 2.1.2.1
   H2O + Glycine + 5-10-Methylenetetrahydrofolate <=> L-Serine + Tetrahydrofolate  (cytosol)

6. L-Serine hydro-lyase (adding indoleglycerol-phosphate), EC 4.2.1.20
   L-Serine + Indoleglycerol phosphate => H2O + L-Tryptophan + Glyceraldehyde3-phosphate  (cytosol)

7. Sarcosine:oxygen oxidoreductase (demethylating), EC 1.5.3.1
   H2O + O2 + Sarcosine => H2O2 + Glycine + Formaldehyde  (cytosol)

8. L-Cystathionine Lysteine-lyase (deaminating), EC 4.4.1.1
   H2O + Cystathionine <=> NH3 + L-Cysteine + 2-Oxobutyrate  (cytosol)

9. L-Threonine:NAD+ oxidoreductase, EC 1.1.1.103
   NADH + H+ + L-2-Amino-acetoacetate => NAD + L-Threonine  (cytosol)

10. L-threonine ammonia-lyase, EC 4.3.1.19
   L-Threonine => NH3 + 2-Oxobutyrate  (cytosol)

11. L-Homoserine:NAD+ oxidoreductase, EC 1.1.1.3
   NADH + H+ + L-Aspartate4-semialdehyde => NAD + L-Homoserine  (cytosol)

12. ATP:L-homoserine O-phosphotransferase, EC 2.7.1.39
   ATP + L-Homoserine => ADP + O-Phospho-L-homoserine  (cytosol)

13. O-Phospho-L-homoserine phospho-lyase (adding water), EC 4.2.3.1, 4.2.99.2
   H2O + O-Phospho-L-homoserine => Phosphate + H+ + L-Threonine  (cytosol)

14. L-Homoserine:NADP+ oxidoreductase, EC 1.1.1.3
   NADPH + H+ + L-Aspartate4-semialdehyde => NADP + L-Homoserine  (cytosol)

15. 3-Phospho-D-glycerate:NAD+ 2-oxidoreductase, EC 1.1.1.95
   NADH + H+ + 3-Phosphonooxypyruvate => NAD + 3-Phosphoglycerate  (cytosol)

16. 3-Phosphoserine:2-oxoglutarate aminotransferase, EC 2.6.1.52
   2-Oxoglutarate + phosphoserine <=> L-Glutamate + 3-Phosphonooxypyruvate  (cytosol)

17. L-2,4-diaminobutyrate:2-oxoglutarate 4-aminotransferase, EC 2.6.1.76
   L-Glutamate + L-Aspartate4-semialdehyde <=> 2-Oxoglutarate + L-2,4-Diaminobutyrate  (cytosol)

18. L-2,4-diaminobutanoate carboxy-lyase, EC 4.1.1.86
   H+ + L-2,4-Diaminobutyrate => CO2 + 1,3-Propanediamine  (cytosol)

Subsystem: Glycine, serine and threonine metabolism